L-serine biosynthesis in Tenacibaculum lutimaris

Class: Amino-acid biosynthesis. Proteins placed by automatic annotation (unreviewed entries).

Sub-pathway: L-serine from 3-phospho-D-glycerate
Step 1 of 3: phosphoglycerate dehydrogenase (EC 1.1.1.95); 2-oxoglutarate reductase (EC 1.1.1.399). Genes: C8N26_2304 (A0A420DZN9)
  (2R)-3-phosphoglycerate + NAD(+) = 3-phosphooxypyruvate + NADH + H(+) [RHEA:12641]
  (R)-2-hydroxyglutarate + NAD(+) = 2-oxoglutarate + NADH + H(+) [RHEA:49612]
Step 2 of 3: phosphoserine transaminase (EC 2.6.1.52). Genes: serC (C8N26_1462, A0A420E137)
  O-phospho-L-serine + 2-oxoglutarate = 3-phosphooxypyruvate + L-glutamate [RHEA:14329]
  4-(phosphooxy)-L-threonine + 2-oxoglutarate = (R)-3-hydroxy-2-oxo-4-phosphooxybutanoate + L-glutamate [RHEA:16573]
